# Pyruvate metabolism - Catenovulum adriaticum
KEGG pathway catt00620
Organism: Catenovulum adriaticum (Prokaryotes > Bacteria > other Gammaproteobacteria > Catenovulum)
Genes are placed on KEGG's reference pathway by orthology. The organism may not use every step.
Class: Metabolism > Carbohydrate metabolism

## Pyruvate oxidation, pyruvate => acetyl-CoA (module M00307, complete in this genome)
(1) Pyruvate + Thiamin diphosphate => 2-(alpha-Hydroxyethyl)thiamine diphosphate. Pyruvate + Thiamin diphosphate <=> 2-(alpha-Hydroxyethyl)thiamine diphosphate + CO2 (R00014, EC 1.2.4.1). Catalysed by pyruvate dehydrogenase E1 component: aceE (OLW01_11105).
(2) 2-(alpha-Hydroxyethyl)thiamine diphosphate + Enzyme N6-(lipoyl)lysine <=> [Dihydrolipoyllysine-residue acetyltransferase] S-acetyldihydrolipoyllysine + Thiamin diphosphate (R03270, EC 1.2.4.1). Catalysed by pyruvate dehydrogenase E1 component: aceE.
(3) [Dihydrolipoyllysine-residue acetyltransferase] S-acetyldihydrolipoyllysine <=> Acetyl-CoA + Enzyme N6-(dihydrolipoyl)lysine. Acetyl-CoA + Enzyme N6-(dihydrolipoyl)lysine <=> CoA + [Dihydrolipoyllysine-residue acetyltransferase] S-acetyldihydrolipoyllysine (R02569, EC 2.3.1.12). Catalysed by pyruvate dehydrogenase E2 component (dihydrolipoyllysine-residue acetyltransferase): aceF (OLW01_11100).
* Alternative to steps 1-3: Pyruvate => Acetyl-CoA. Pyruvate + CoA + NAD+ <=> Acetyl-CoA + CO2 + NADH + H+ (R00209, EC 1.2.1.104). Catalysed by pyruvate dehydrogenase E1 component: aceE; dihydrolipoyl dehydrogenase: lpdA (OLW01_11095); pyruvate dehydrogenase E2 component (dihydrolipoyllysine-residue acetyltransferase): aceF.
(4) Enzyme N6-(dihydrolipoyl)lysine <=> Enzyme N6-(lipoyl)lysine. Enzyme N6-(dihydrolipoyl)lysine + NAD+ <=> Enzyme N6-(lipoyl)lysine + NADH + H+ (R07618, EC 1.8.1.4). Catalysed by dihydrolipoyl dehydrogenase: lpdA.

## Phosphate acetyltransferase-acetate kinase pathway, acetyl-CoA => acetate (module M00579, complete in this genome)
(1) Acetyl-CoA <=> Acetyl phosphate. Acetyl-CoA + Orthophosphate <=> CoA + Acetyl phosphate (R00230, EC 2.3.1.8). Catalysed by phosphate acetyltransferase: pta (OLW01_13545).
(2) Acetyl phosphate <=> Acetate. ATP + Acetate <=> ADP + Acetyl phosphate (R00315, EC 2.7.2.1). Catalysed by acetate kinase: OLW01_13540.

## CAM (Crassulacean acid metabolism), dark (module M00168, complete in this genome)
(1) Phosphoenolpyruvate + CO2 => Oxaloacetate. Orthophosphate + Oxaloacetate <=> H2O + Phosphoenolpyruvate + CO2 (R00345, EC 4.1.1.31). Catalysed by phosphoenolpyruvate carboxylase: ppc (OLW01_03470).
(2) Oxaloacetate <=> (S)-Malate. (S)-Malate + NAD+ <=> Oxaloacetate + NADH + H+ (R00342, EC 1.1.1.37). Catalysed by malate dehydrogenase: mdh (OLW01_12010).

## Further reactions
* (S)-Malate <=> Pyruvate + CO2. (S)-Malate + NADP+ <=> Pyruvate + CO2 + NADPH + H+ (R00216, EC 1.1.1.40). Catalysed by malate dehydrogenase (oxaloacetate-decarboxylating)(NADP+): OLW01_03310.
* Phosphoenolpyruvate => Pyruvate. ATP + Pyruvate <=> ADP + Phosphoenolpyruvate (R00200, EC 2.7.1.40). Catalysed by pyruvate kinase: pyk (OLW01_07890), pyk (OLW01_08210).
* Acetate <=> Acetyl adenylate. ATP + Acetate <=> Diphosphate + Acetyl adenylate (R00316, EC 6.2.1.1). Catalysed by acetyl-CoA synthetase: acs (OLW01_04895).
* Acetyl adenylate <=> Acetyl-CoA. Acetyl adenylate + CoA <=> AMP + Acetyl-CoA (R00236, EC 6.2.1.1). Catalysed by acetyl-CoA synthetase: acs.
* Pyruvate => Oxaloacetate. ATP + Pyruvate + HCO3- <=> ADP + Orthophosphate + Oxaloacetate (R00344, EC 6.4.1.1). Catalysed by pyruvate carboxylase subunit A: OLW01_14985; pyruvate carboxylase subunit B: oadA (OLW01_14990).
* Pyruvate => Acetate. Pyruvate + Ubiquinone + H2O <=> Acetate + Ubiquinol + CO2 (R03145, EC 1.2.5.1). Catalysed by pyruvate dehydrogenase (quinone): OLW01_15145.
* Acetyl-CoA => Malonyl-CoA. ATP + Acetyl-CoA + HCO3- <=> ADP + Orthophosphate + Malonyl-CoA (R00742, EC 6.4.1.2). Catalysed by acetyl-CoA carboxylase, biotin carboxylase subunit: accC (OLW01_10485); acetyl-CoA carboxylase carboxyl transferase subunit alpha: accA (OLW01_16615); acetyl-CoA carboxylase carboxyl transferase subunit beta: accD (OLW01_08355); acetyl-CoA carboxylase biotin carboxyl carrier protein: accB (OLW01_10480).
* Acetyl-CoA => alpha-Isopropylmalate. alpha-Isopropylmalate + CoA <=> Acetyl-CoA + 3-Methyl-2-oxobutanoic acid + H2O (R01213, EC 2.3.3.13). Catalysed by 2-isopropylmalate synthase: leuA (OLW01_11060), leuA (OLW01_03535).
* Phosphoenolpyruvate => Pyruvate. Nucleoside triphosphate + Pyruvate <=> NDP + Phosphoenolpyruvate (R02320, EC 2.7.1.40). Catalysed by pyruvate kinase: pyk.
* Oxaloacetate => Pyruvate. Oxaloacetate + 2 Sodium cation <=> Pyruvate + CO2 + 2 Sodium cation (R12212, EC 7.2.4.2). Catalysed by oxaloacetate decarboxylase (Na+ extruding) subunit alpha: oadA (OLW01_09395); oxaloacetate decarboxylase (Na+ extruding) subunit gamma: OLW01_09400; carboxybiotin decarboxylase: OLW01_09390.
* (S)-Malate <=> Fumarate. (S)-Malate <=> Fumarate + H2O (R01082, EC 4.2.1.2). Catalysed by fumarate hydratase, class I: OLW01_07645; fumarate hydratase, class II: OLW01_03675.
* (S)-Lactate => Pyruvate. (S)-Lactate + 2 Ferricytochrome c <=> Pyruvate + 2 Ferrocytochrome c + 2 H+ (R00196, EC 1.1.2.3). Catalysed by L-lactate dehydrogenase (cytochrome): lldD (OLW01_16225).
* Ethanol <=> Acetaldehyde. Ethanol + NAD+ <=> Acetaldehyde + NADH + H+ (R00754, EC 1.1.1.1). Catalysed by S-(hydroxymethyl)glutathione dehydrogenase / alcohol dehydrogenase: OLW01_12595.
* (R)-S-Lactoylglutathione => (R)-Lactate. (R)-S-Lactoylglutathione + H2O <=> Glutathione + (R)-Lactate (R01736, EC 3.1.2.6). Catalysed by hydroxyacylglutathione hydrolase: gloB (OLW01_03835).
* Methylglyoxal => Pyruvate. Methylglyoxal + NAD+ + H2O <=> Pyruvate + NADH + H+ (R00203, EC 1.2.1.22). Catalysed by lactaldehyde dehydrogenase / glycolaldehyde dehydrogenase: aldA (OLW01_16360).
* (S)-Lactaldehyde => (S)-Lactate. (S)-Lactaldehyde + NAD+ + H2O <=> (S)-Lactate + NADH + H+ (R01446, EC 1.2.1.22). Catalysed by lactaldehyde dehydrogenase / glycolaldehyde dehydrogenase: aldA.
* (R)-S-Lactoylglutathione <=> Methylglyoxal. (R)-S-Lactoylglutathione <=> Glutathione + Methylglyoxal (R02530, EC 4.4.1.5). Catalysed by lactoylglutathione lyase: gloA (OLW01_09985).

## Compounds on the reference map, across all species
Pyruvate; Acetyl-CoA; Acetate; Oxaloacetate; Succinate; Formate; Thiamin diphosphate; Phosphoenolpyruvate; Malonyl-CoA; Acetaldehyde; Fumarate; (S)-Malate; (S)-Lactate; Acetyl phosphate; (R)-Lactate; Acetoacetyl-CoA; (S)-Lactaldehyde; Ethanol; Methylglyoxal; (R)-Lactaldehyde; (R)-2-Hydroxybutane-1,2,4-tricarboxylate; (R)-2-Ethylmalate; alpha-Isopropylmalate; Acetylenedicarboxylate; (R)-S-Lactoylglutathione; 2-Hydroxyethylenedicarboxylate; 2-(alpha-Hydroxyethyl)thiamine diphosphate; Acetyl adenylate; 2-Propylmalate; Enzyme N6-(lipoyl)lysine; Enzyme N6-(dihydrolipoyl)lysine; [Dihydrolipoyllysine-residue acetyltransferase] S-acetyldihydrolipoyllysine

## Modules complete in this genome
* Phosphate acetyltransferase-acetate kinase pathway, acetyl-CoA => acetate (M00579)
* CAM (Crassulacean acid metabolism), dark (M00168)
* Pyruvate oxidation, pyruvate => acetyl-CoA (M00307)

## Related pathways
* Glycolysis / Gluconeogenesis; Citrate cycle (TCA cycle); Fatty acid biosynthesis; Alanine, aspartate and glutamate metabolism; Glycine, serine and threonine metabolism; Valine, leucine and isoleucine biosynthesis; Lysine biosynthesis; Glyoxylate and dicarboxylate metabolism; Propanoate metabolism; Butanoate metabolism; Nicotinate and nicotinamide metabolism
